Pathway: RNA degradation - Ehrlichia sp. JZT12
KEGG pathway ehj03018
Organism: Ehrlichia sp. JZT12 (Prokaryotes > Bacteria > Alphaproteobacteria > Ehrlichia)
Derived from the reference map by orthology, which does not show that the pathway is active here.
Class: Genetic Information Processing > Folding, sorting and degradation

The correct processing, quality control and turnover of cellular RNA molecules are critical to many aspects in the expression of genetic information. In eukaryotes, two major pathways of mRNA decay exist and both pathways are initiated by poly(A) shortening of the mRNA. In the 5' to 3' pathway, this is followed by decapping which then permits the 5' to 3' exonucleolytic degradation of transcripts. In the 3' to 5' pathway, the exosome, a large multisubunit complex, plays a key role. The exosome exists in archaeal cells, too. In bacteria, endoribonuclease E, a key enzyme involved in RNA decay and processing, organizes a protein complex called degradosome. RNase E or R interacts with the phosphate-dependent exoribonuclease polynucleotide phosphorylase, DEAD-box helicases, and additional factors in the RNA-degrading complex.

Genes
- K6025_04025: Rne/Rng family ribonuclease [K08300; EC 3.1.26.12]
- eno (K6025_03665): (GenBank) phosphopyruvate hydratase [K01689; EC 4.2.1.11]
- pnp (K6025_02535): (GenBank) polyribonucleotide nucleotidyltransferase [K00962; EC 2.7.7.8]
- rho (K6025_01445): (GenBank) transcription termination factor Rho [K03628]
- rho (K6025_05505): (GenBank) transcription termination factor Rho [K03628]
- K6025_01545: ribonuclease J [K12574; EC 3.1.-.-]
- dnaK (K6025_04020): (GenBank) molecular chaperone DnaK [K04043]
- groL (K6025_04500): (GenBank) chaperonin GroEL [K04077; EC 5.6.1.7]
- K6025_00980: CCA tRNA nucleotidyltransferase [K00970; EC 2.7.7.19]
